One subsystem of 16bestgem Scytosiphon promiscuus MALE, a genome-scale metabolic model of Scytosiphon promiscuus: 4 reactions and 16 genes.

1. alpha-D-Glucose 1-phosphate 1,6-phosphomutase
   α-D-glucopyranose 1-phosphate <-> D-glucopyranose 6-phosphate  (cytosol)
   Genes: (S_promiscuus_M_contig9_19002_1) or (S_promiscuus_M_contig23_6792_1) or (S_promiscuus_M_contig21_6187_1) or (S_promiscuus_M_contig74_17720_1) or (S_promiscuus_M_contig2_5103_1) or (S_promiscuus_M_contig6_16420_1)

2. Amylomaltase (maltotriose)
   maltotetraose + D-glucopyranose <-> maltotriose + maltose  (cytosol)
   Genes: (S_promiscuus_M_contig41_13103_1 and S_promiscuus_M_contig41_13102_1) or (S_promiscuus_M_contig41_13103_1) or (S_promiscuus_M_contig41_13102_1)

3. Maltodextrin glucosidase (maltotriose)
   maltotriose + H2O -> maltose + D-glucopyranose  (cytosol)
   Genes: (S_promiscuus_M_contig6_16115_1) or (S_promiscuus_M_contig1_362_1) or (S_promiscuus_M_contig25_7305_1)

4. ATP:D-glucose 6-phosphotransferase
   D-glucopyranose + ATP -> D-glucopyranose 6-phosphate + ADP + H+  (cytosol)
   Genes: (S_promiscuus_M_contig13_2356_1) or (S_promiscuus_M_contig8_17960_1) or (S_promiscuus_M_contig28_8276_1) or (S_promiscuus_M_contig45_13600_1) or (S_promiscuus_M_contig22_6559_1)

Genes: S_promiscuus_M_contig41_13103_1, S_promiscuus_M_contig41_13102_1, S_promiscuus_M_contig13_2356_1, S_promiscuus_M_contig8_17960_1, S_promiscuus_M_contig28_8276_1, S_promiscuus_M_contig45_13600_1, S_promiscuus_M_contig22_6559_1, S_promiscuus_M_contig9_19002_1, S_promiscuus_M_contig23_6792_1, S_promiscuus_M_contig21_6187_1, S_promiscuus_M_contig74_17720_1, S_promiscuus_M_contig2_5103_1, S_promiscuus_M_contig6_16420_1, S_promiscuus_M_contig6_16115_1, S_promiscuus_M_contig1_362_1, S_promiscuus_M_contig25_7305_1

Subsystem: glycogen degradation I